Fatty acid synthesis in Anaerosalibacter massiliensis ND1
Subsystem of AGORA2 Anaerosalibacter massiliensis ND1, a genome-scale metabolic model of Anaerosalibacter massiliensis ND1, version 2.01. It holds 77 reactions and 13 genes.

1. 3-oxoacyl-[acyl-carrier-protein] synthase (n-C10:0) (3OAS100), EC 2.3.1.41
   H+ + Malonyl-[acyl-carrier protein] + Octanoyl-ACP (n-C8:0ACP) → 3-Oxodecanoyl-[acyl-carrier protein] + acyl carrier protein + CO2  (cytosol)
   Genes: BN1059_RS00430 and (BN1059_RS00465 or BN1059_RS00455)
   MetaNetX MNXR81380

2. 3-oxoacyl-[acyl-carrier-protein] reductase (n-C10:0) (3OAR100), EC 1.1.1.100
   3-Oxodecanoyl-[acyl-carrier protein] + H+ + NADPH ⇌ (R)-3-Hydroxydecanoyl-[acyl-carrier protein] + NADP+  (cytosol)
   Genes: BN1059_RS05795 or BN1059_RS15390 or BN1059_RS04925 or BN1059_RS00445 or BN1059_RS13840 or BN1059_RS13705
   MetaNetX MNXR68183

3. 10-methyl-undecanoyl-ACPmalonyl-[acyl-carrier-protein] C-acyltransferase (decarboxylating) (3OAS10M11), EC 2.3.1.41
   10-methyl-undecanoyl-ACP + H+ + Malonyl-[acyl-carrier protein] → 12-methyl-3-oxo-tridecanoyl-ACP + acyl carrier protein + CO2  (cytosol)
   Genes: BN1059_RS00430 and (BN1059_RS00455 or BN1059_RS00465)
   MetaNetX MNXR47572

4. 12-methyl-3-oxo-tridecanoyl-ACPNADP+ oxidoreductase (3OAR12M13), EC 1.1.1.100
   12-methyl-3-oxo-tridecanoyl-ACP + H+ + NADPH ⇌ 12-methyl-3-hydroxy-tridecanoyl-ACP + NADP+  (cytosol)
   Genes: BN1059_RS00445 or BN1059_RS15390 or BN1059_RS04925 or BN1059_RS05795 or BN1059_RS13705 or BN1059_RS13840
   MetaNetX MNXR27700

5. 3-oxoacyl-[acyl-carrier-protein] synthase (n-C12:0) (3OAS120), EC 2.3.1.41
   Decanoyl-ACP (n-C10:0ACP) + H+ + Malonyl-[acyl-carrier protein] → 3-Oxododecanoyl-[acyl-carrier protein] + acyl carrier protein + CO2  (cytosol)
   Genes: BN1059_RS00430 and (BN1059_RS00455 or BN1059_RS00465)
   MetaNetX MNXR81381

6. 3-oxoacyl-[acyl-carrier-protein] reductase (n-C12:0) (3OAR120), EC 1.1.1.100
   3-Oxododecanoyl-[acyl-carrier protein] + H+ + NADPH ⇌ (R)-3-Hydroxydodecanoyl-[acyl-carrier protein] + NADP+  (cytosol)
   Genes: BN1059_RS05795 or BN1059_RS15390 or BN1059_RS04925 or BN1059_RS00445 or BN1059_RS13840 or BN1059_RS13705
   MetaNetX MNXR68184

7. 12-methyl-tridecanoyl-ACPmalonyl-[acyl-carrier-protein] C-acyltransferase (decarboxylating) (3OAS12M13), EC 2.3.1.41
   12-methyl-tridecanoyl-ACP + H+ + Malonyl-[acyl-carrier protein] → 14-methyl-3-oxo-pentadecanoyl-ACP + acyl carrier protein + CO2  (cytosol)
   Genes: BN1059_RS00430 and (BN1059_RS00455 or BN1059_RS00465)
   MetaNetX MNXR47573

8. 14-methyl-3-oxo-pentadecanoyl-ACPNADP+ oxidoreductase (3OAR14M15), EC 1.1.1.100
   14-methyl-3-oxo-pentadecanoyl-ACP + H+ + NADPH ⇌ 14-methyl-3-hydroxy-pentadecanoyl-ACP + NADP+  (cytosol)
   Genes: BN1059_RS15390 or BN1059_RS05795 or BN1059_RS04925 or BN1059_RS00445 or BN1059_RS13705 or BN1059_RS13840
   MetaNetX MNXR27704

9. 3-oxoacyl-[acyl-carrier-protein] synthase (n-C14:0) (3OAS140), EC 2.3.1.41
   Dodecanoyl-ACP (n-C12:0ACP) + H+ + Malonyl-[acyl-carrier protein] → 3-Oxotetradecanoyl-[acyl-carrier protein] + acyl carrier protein + CO2  (cytosol)
   Genes: (BN1059_RS00455 or BN1059_RS00465) and BN1059_RS00430
   MetaNetX MNXR81382

10. 3-oxoacyl-[acyl-carrier-protein] reductase (n-C14:0) (3OAR140), EC 1.1.1.100
   3-Oxotetradecanoyl-[acyl-carrier protein] + H+ + NADPH ⇌ (R)-3-Hydroxytetradecanoyl-[acyl-carrier protein] + NADP+  (cytosol)
   Genes: BN1059_RS04925 or BN1059_RS15390 or BN1059_RS05795 or BN1059_RS00445 or BN1059_RS13840 or BN1059_RS13705
   MetaNetX MNXR68185

11. 3-oxoacyl-[acyl-carrier-protein] synthase (n-C16:0) (3OAS160), EC 2.3.1.41
   H+ + Malonyl-[acyl-carrier protein] + Myristoyl-ACP (n-C14:0ACP) → 3-Oxohexadecanoyl-[acyl-carrier protein] + acyl carrier protein + CO2  (cytosol)
   Genes: BN1059_RS00430 and (BN1059_RS00465 or BN1059_RS00455)
   MetaNetX MNXR81383

12. 3-oxoacyl-[acyl-carrier-protein] reductase (n-C16:0) (3OAR160), EC 1.1.1.100
   3-Oxohexadecanoyl-[acyl-carrier protein] + H+ + NADPH ⇌ R-3-hydroxypalmitoyl-[acyl-carrier protein] + NADP+  (cytosol)
   Genes: BN1059_RS00445 or BN1059_RS04925 or BN1059_RS15390 or BN1059_RS05795 or BN1059_RS13705 or BN1059_RS13840
   MetaNetX MNXR68186

13. 3-oxoacyl-[acyl-carrier-protein] synthase (n-C18:0) (3OAS180), EC 2.3.1.41
   H+ + Malonyl-[acyl-carrier protein] + Palmitoyl-ACP (n-C16:0ACP) → 3-Oxooctadecanoyl-[acyl-carrier protein] + acyl carrier protein + CO2  (cytosol)
   Genes: BN1059_RS00430 and (BN1059_RS00455 or BN1059_RS00465)
   MetaNetX MNXR79893

14. 3-oxoacyl-[acyl-carrier-protein] reductase (n-C18:0) (3OAR180), EC 1.1.1.100
   3-Oxooctadecanoyl-[acyl-carrier protein] + H+ + NADPH ⇌ (R)-3-Hydroxyoctadecanoyl-[acyl-carrier protein] + NADP+  (cytosol)
   Genes: BN1059_RS13705 or BN1059_RS13840 or BN1059_RS00445 or BN1059_RS05795 or BN1059_RS15390 or BN1059_RS04925
   MetaNetX MNXR27735

15. 2-methylpropionyl-ACPmalonyl-[acyl-carrier-protein] C-acyltransferase (decarboxylating) (3OAS2M3), EC 2.3.1.41
   2-methylpropionyl-ACP,isobutyryl-ACP + H+ + Malonyl-[acyl-carrier protein] → 4-methyl-3-oxo-pentanoyl-ACP + acyl carrier protein + CO2  (cytosol)
   Genes: (BN1059_RS00465 or BN1059_RS00455) and BN1059_RS00430
   MetaNetX MNXR47568

16. 4-methyl-3-oxo-pentanoyl-ACPNADP+ oxidoreductase (3OAR4M5), EC 1.1.1.100
   4-methyl-3-oxo-pentanoyl-ACP + H+ + NADPH ⇌ 4-methyl-3-hydroxy-pentanoyl-ACP + NADP+  (cytosol)
   Genes: BN1059_RS13705 or BN1059_RS13840 or BN1059_RS00445 or BN1059_RS15390 or BN1059_RS04925 or BN1059_RS05795
   MetaNetX MNXR27684

17. 3-methylbutanoyl-ACPmalonyl-[acyl-carrier-protein] C-acyltransferase (decarboxylating) (3OAS3M4), EC 2.3.1.41
   3-methylbutanoyl-ACP,isovaleryl-ACP + H+ + Malonyl-[acyl-carrier protein] → 5-methyl-3-oxo-hexanoyl-ACP + acyl carrier protein + CO2  (cytosol)
   Genes: (BN1059_RS00455 or BN1059_RS00465) and BN1059_RS00430
   MetaNetX MNXR47561

18. 5-methyl-3-oxo-hexanoyl-ACPNADP+ oxidoreductase (3OAR5M6), EC 1.1.1.100
   5-methyl-3-oxo-hexanoyl-ACP + H+ + NADPH ⇌ 5-methyl-3-hydroxy-hexanoyl-ACP + NADP+  (cytosol)
   Genes: BN1059_RS13840 or BN1059_RS13705 or BN1059_RS05795 or BN1059_RS15390 or BN1059_RS04925 or BN1059_RS00445
   MetaNetX MNXR27659

19. 5-methyl-3-hydroxy-hexanoyl-ACP hydro-lyase (3HAD5M6), EC 4.2.1.59
   5-methyl-3-hydroxy-hexanoyl-ACP → 5-methyl-trans-hex-2-enoyl-ACP + H2O  (cytosol)
   MetaNetX MNXR27660

20. 5mthex2eACP[c][e]:nad[c]P+ oxidoreductase (A-specific) (EAR5M6), EC 1.3.1.10
   5-methyl-trans-hex-2-enoyl-ACP + H+ + NADPH → 5-methyl-hexanoyl-ACP + NADP+  (cytosol)
   MetaNetX MNXR27661

21. 5-methyl-hexanoyl-ACPmalonyl-[acyl-carrier-protein] C-acyltransferase (decarboxylating) (3OAS5M6), EC 2.3.1.41
   5-methyl-hexanoyl-ACP + H+ + Malonyl-[acyl-carrier protein] → 7-methyl-3-oxo-octanoyl-ACP + acyl carrier protein + CO2  (cytosol)
   Genes: (BN1059_RS00455 or BN1059_RS00465) and BN1059_RS00430
   MetaNetX MNXR47562

22. 7-methyl-3-oxo-octanoyl-ACPNADP+ oxidoreductase (3OAR7M8), EC 1.1.1.100
   7-methyl-3-oxo-octanoyl-ACP + H+ + NADPH ⇌ 7-methyl-3-hydroxy-octanoyl-ACP + NADP+  (cytosol)
   Genes: BN1059_RS04925 or BN1059_RS15390 or BN1059_RS05795 or BN1059_RS00445 or BN1059_RS13840 or BN1059_RS13705
   MetaNetX MNXR27663

23. 7-methyl-3-hydroxy-octanoyl-ACP hydro-lyase (3HAD7M8), EC 4.2.1.59
   7-methyl-3-hydroxy-octanoyl-ACP → 7-methyl-trans-oct-2-enoyl-ACP + H2O  (cytosol)
   MetaNetX MNXR27664

24. 7mtoct2eACP[c][e]:nad[c]P+ oxidoreductase (A-specific) (EAR7M8), EC 1.3.1.10
   7-methyl-trans-oct-2-enoyl-ACP + H+ + NADPH → 7-methyl-octanoyl-ACP + NADP+  (cytosol)
   MetaNetX MNXR27665

25. 7-methyl-octanoyl-ACPmalonyl-[acyl-carrier-protein] C-acyltransferase (decarboxylating) (3OAS7M8), EC 2.3.1.41
   7-methyl-octanoyl-ACP + H+ + Malonyl-[acyl-carrier protein] → 9-methyl-3-oxo-decanoyl-ACP + acyl carrier protein + CO2  (cytosol)
   Genes: BN1059_RS00430 and (BN1059_RS00465 or BN1059_RS00455)
   MetaNetX MNXR47563

26. 9-methyl-3-oxo-decanoyl-ACPNADP+ oxidoreductase (3OAR9M10), EC 1.1.1.100
   9-methyl-3-oxo-decanoyl-ACP + H+ + NADPH ⇌ 9-methyl-3-hydroxy-decanoyl-ACP + NADP+  (cytosol)
   Genes: BN1059_RS00445 or BN1059_RS15390 or BN1059_RS04925 or BN1059_RS05795 or BN1059_RS13840 or BN1059_RS13705
   MetaNetX MNXR27667

27. 9-methyl-3-hydroxy-decanoyl-ACP hydro-lyase (3HAD9M10), EC 4.2.1.59
   9-methyl-3-hydroxy-decanoyl-ACP → 9-methyl-trans-dec-2-enoyl-ACP + H2O  (cytosol)
   MetaNetX MNXR27668

28. 9-methyl-trans-dec-2-enoyl-ACPNAD+ oxidoreductase (A-specific) (EAR9M10x), EC 1.3.1.9
   9-methyl-trans-dec-2-enoyl-ACP + H+ + NADH → 9-methyl-decanoyl-ACP + NAD+  (cytosol)
   MetaNetX MNXR27715

29. 9-methyl-decanoyl-ACPmalonyl-[acyl-carrier-protein] C-acyltransferase (decarboxylating) (3OAS9M10), EC 2.3.1.41
   9-methyl-decanoyl-ACP + H+ + Malonyl-[acyl-carrier protein] → 11-methyl-3-oxo-dodecanoyl-ACP + acyl carrier protein + CO2  (cytosol)
   Genes: (BN1059_RS00465 or BN1059_RS00455) and BN1059_RS00430
   MetaNetX MNXR47564

30. 11-methyl-3-oxo-dodecanoyl-ACPNADP+ oxidoreductase (3OAR11M12), EC 1.1.1.100
   11-methyl-3-oxo-dodecanoyl-ACP + H+ + NADPH ⇌ 11-methyl-3-hydroxy-dodecanoyl-ACP + NADP+  (cytosol)
   Genes: BN1059_RS04925 or BN1059_RS15390 or BN1059_RS05795 or BN1059_RS00445 or BN1059_RS13840 or BN1059_RS13705
   MetaNetX MNXR27671

31. 11-methyl-3-hydroxy-dodecanoyl-ACP hydro-lyase (3HAD11M12), EC 4.2.1.59
   11-methyl-3-hydroxy-dodecanoyl-ACP → 11-methyl-trans-dodec-2-enoyl-ACP + H2O  (cytosol)
   MetaNetX MNXR27672

32. 11-methyl-trans-dodec-2-enoyl-ACPNAD+ oxidoreductase (A-specific) (EAR11M12x), EC 1.3.1.9
   11-methyl-trans-dodec-2-enoyl-ACP + H+ + NADH → 11-methyl-dodecanoyl-ACP + NAD+  (cytosol)
   MetaNetX MNXR27716

33. 11-methyl-dodecanoyl-ACPmalonyl-[acyl-carrier-protein] C-acyltransferase (decarboxylating) (3OAS11M12), EC 2.3.1.41
   11-methyl-dodecanoyl-ACP + H+ + Malonyl-[acyl-carrier protein] → 13-methyl-3-oxo-tetra-decanoyl-ACP + acyl carrier protein + CO2  (cytosol)
   Genes: (BN1059_RS00465 or BN1059_RS00455) and BN1059_RS00430
   MetaNetX MNXR47565

34. 13-methyl-3-oxo-tetra-decanoyl-ACPNADP+ oxidoreductase (3OAR13M14), EC 1.1.1.100
   13-methyl-3-oxo-tetra-decanoyl-ACP + H+ + NADPH ⇌ 13-methyl-3-hydroxy-tetra-decanoyl-ACP + NADP+  (cytosol)
   Genes: BN1059_RS13840 or BN1059_RS13705 or BN1059_RS04925 or BN1059_RS15390 or BN1059_RS05795 or BN1059_RS00445
   MetaNetX MNXR27675

35. 13-methyl-3-hydroxy-tetra-decanoyl-ACP hydro-lyase (3HAD13M14), EC 4.2.1.59
   13-methyl-3-hydroxy-tetra-decanoyl-ACP → 13-methyl-trans-tetra-dec-2-enoyl-ACP + H2O  (cytosol)
   MetaNetX MNXR27676

36. 13-methyl-trans-tetra-dec-2-enoyl-ACPNAD+ oxidoreductase (A-specific) (EAR13M14x), EC 1.3.1.9
   13-methyl-trans-tetra-dec-2-enoyl-ACP + H+ + NADH → 13-methyl-tetra-decanoyl-ACP + NAD+  (cytosol)
   MetaNetX MNXR27717

37. 13-methyl-tetra-decanoyl-ACPmalonyl-[acyl-carrier-protein] C-acyltransferase (decarboxylating) (3OAS13M14), EC 2.3.1.41
   13-methyl-tetra-decanoyl-ACP + H+ + Malonyl-[acyl-carrier protein] → 15-methyl-3-oxo-hexa-decanoyl-ACP + acyl carrier protein + CO2  (cytosol)
   Genes: (BN1059_RS00465 or BN1059_RS00455) and BN1059_RS00430
   MetaNetX MNXR47566

38. 15-methyl-3-oxo-hexa-decanoyl-ACPNADP+ oxidoreductase (3OAR15M16), EC 1.1.1.100
   15-methyl-3-oxo-hexa-decanoyl-ACP + H+ + NADPH ⇌ 15-methyl-3-hydroxy-hexa-decanoyl-ACP + NADP+  (cytosol)
   Genes: BN1059_RS00445 or BN1059_RS04925 or BN1059_RS15390 or BN1059_RS05795 or BN1059_RS13705 or BN1059_RS13840
   MetaNetX MNXR27679

39. 15-methyl-3-hydroxy-hexa-decanoyl-ACP hydro-lyase (3HAD15M16), EC 4.2.1.59
   15-methyl-3-hydroxy-hexa-decanoyl-ACP → 15-methyl-trans-hexa-dec-2-enoyl-ACP + H2O  (cytosol)
   MetaNetX MNXR27680

40. 15mtpalm2eACP[c][e]:nad[c]P+ oxidoreductase (A-specific) (EAR15M16), EC 1.3.1.10
   15-methyl-trans-hexa-dec-2-enoyl-ACP + H+ + NADPH → 15-methyl-hexa-decanoyl-ACP + NADP+  (cytosol)
   MetaNetX MNXR27681

41. 4-methyl-3-oxo-hexanoyl-ACPmalonyl-[acyl-carrier-protein] C-acyltransferase (decarboxylating) (3OAS4M3O6), EC 2.3.1.41
   2-methylbutanoyl-ACP,2-methylbutyryl-ACP + H+ + Malonyl-[acyl-carrier protein] → 4-methyl-3-oxo-hexanoyl-ACP + acyl carrier protein + CO2  (cytosol)
   Genes: (BN1059_RS00455 or BN1059_RS00465) and BN1059_RS00430
   MetaNetX MNXR47554

42. 4-methyl-3-oxo-hexanoyl-ACPNADP+ oxidoreductase (3OAR4M6), EC 1.1.1.100
   4-methyl-3-oxo-hexanoyl-ACP + H+ + NADPH ⇌ 4-methyl-3-hydroxy-hexanoyl-ACP + NADP+  (cytosol)
   Genes: BN1059_RS00445 or BN1059_RS15390 or BN1059_RS04925 or BN1059_RS05795 or BN1059_RS13840 or BN1059_RS13705
   MetaNetX MNXR27634

43. 4-methyl-3-hydroxy-hexanoyl-ACP hydro-lyase (3HAD4M6), EC 4.2.1.59
   4-methyl-3-hydroxy-hexanoyl-ACP → 4-methyl-trans-hex-2-enoyl-ACP + H2O  (cytosol)
   MetaNetX MNXR27635

44. 4mthex2eACP[c][e]:nad[c]P+ oxidoreductase (A-specific) (EAR4M6), EC 1.3.1.10
   4-methyl-trans-hex-2-enoyl-ACP + H+ + NADPH → 4-methyl-hexanoyl-ACP + NADP+  (cytosol)
   MetaNetX MNXR27636

45. 4-methyl-hexanoyl-ACPmalonyl-[acyl-carrier-protein] C-acyltransferase (decarboxylating) (3OAS4M6), EC 2.3.1.41
   4-methyl-hexanoyl-ACP + H+ + Malonyl-[acyl-carrier protein] → 6-methyl-3-oxo-octanoyl-ACP + acyl carrier protein + CO2  (cytosol)
   Genes: (BN1059_RS00465 or BN1059_RS00455) and BN1059_RS00430
   MetaNetX MNXR47555

46. 6-methyl-3-oxo-octanoyl-ACPNADP+ oxidoreductase (3OAR6M8), EC 1.1.1.100
   6-methyl-3-oxo-octanoyl-ACP + H+ + NADPH ⇌ 6-methyl-3-hydroxy-octanoyl-ACP + NADP+  (cytosol)
   Genes: BN1059_RS13705 or BN1059_RS13840 or BN1059_RS00445 or BN1059_RS15390 or BN1059_RS04925 or BN1059_RS05795
   MetaNetX MNXR27638

47. 6-methyl-3-hydroxy-octanoyl-ACP hydro-lyase (3HAD6M8), EC 4.2.1.59
   6-methyl-3-hydroxy-octanoyl-ACP → 6-methyl-trans-oct-2-enoyl-ACP + H2O  (cytosol)
   MetaNetX MNXR27639

48. 6-methyl-trans-oct-2-enoyl-ACPNAD+ oxidoreductase (A-specific) (EAR6M8x), EC 1.3.1.9
   6-methyl-trans-oct-2-enoyl-ACP + H+ + NADH → 6-methyl-octanoyl-ACP + NAD+  (cytosol)
   MetaNetX MNXR27708

49. 6-methyl-octanoyl-ACPmalonyl-[acyl-carrier-protein] C-acyltransferase (decarboxylating) (3OAS6M8), EC 2.3.1.41
   6-methyl-octanoyl-ACP + H+ + Malonyl-[acyl-carrier protein] → 8-methyl-3-oxo-decanoyl-ACP + acyl carrier protein + CO2  (cytosol)
   Genes: (BN1059_RS00465 or BN1059_RS00455) and BN1059_RS00430
   MetaNetX MNXR47556

50. 8-methyl-3-oxo-decanoyl-ACPNADP+ oxidoreductase (3OAR8M10), EC 1.1.1.100
   8-methyl-3-oxo-decanoyl-ACP + H+ + NADPH ⇌ 8-methyl-3-hydroxy-decanoyl-ACP + NADP+  (cytosol)
   Genes: BN1059_RS13840 or BN1059_RS13705 or BN1059_RS05795 or BN1059_RS15390 or BN1059_RS04925 or BN1059_RS00445
   MetaNetX MNXR27642

51. 8-methyl-3-hydroxy-decanoyl-ACP hydro-lyase (3HAD8M10), EC 4.2.1.59
   8-methyl-3-hydroxy-decanoyl-ACP → 8-methyl-trans-dec-2-enoyl-ACP + H2O  (cytosol)
   MetaNetX MNXR27643

52. 8-methyl-trans-dec-2-enoyl-ACPNAD+ oxidoreductase (A-specific) (EAR8M10x), EC 1.3.1.9
   8-methyl-trans-dec-2-enoyl-ACP + H+ + NADH → 8-methyl-decanoyl-ACP + NAD+  (cytosol)
   MetaNetX MNXR27709

53. 8-methyl-decanoyl-ACPmalonyl-[acyl-carrier-protein] C-acyltransferase (decarboxylating) (3OAS8M10), EC 2.3.1.41
   8-methyl-decanoyl-ACP + H+ + Malonyl-[acyl-carrier protein] → 10-methyl-3-oxo-dodecanoyl-ACP + acyl carrier protein + CO2  (cytosol)
   Genes: BN1059_RS00430 and (BN1059_RS00455 or BN1059_RS00465)
   MetaNetX MNXR47557

54. 10-methyl-3-oxo-dodecanoyl-ACPNADP+ oxidoreductase (3OAR10M12), EC 1.1.1.100
   10-methyl-3-oxo-dodecanoyl-ACP + H+ + NADPH ⇌ 10-methyl-3-hydroxy-dodecanoyl-ACP + NADP+  (cytosol)
   Genes: BN1059_RS13840 or BN1059_RS13705 or BN1059_RS00445 or BN1059_RS15390 or BN1059_RS04925 or BN1059_RS05795
   MetaNetX MNXR27646

55. 10-methyl-3-hydroxy-dodecanoyl-ACP hydro-lyase (3HAD10M12), EC 4.2.1.59
   10-methyl-3-hydroxy-dodecanoyl-ACP → 10-methyl-trans-dodec-2-enoyl-ACP + H2O  (cytosol)
   MetaNetX MNXR27647

56. 10mtddec2eACP[c][e]:nad[c]P+ oxidoreductase (A-specific) (EAR10M12), EC 1.3.1.10
   10-methyl-trans-dodec-2-enoyl-ACP + H+ + NADPH → 10-methyl-dodecanoyl-ACP + NADP+  (cytosol)
   MetaNetX MNXR27648

57. 10-methyl-dodecanoyl-ACPmalonyl-[acyl-carrier-protein] C-acyltransferase (decarboxylating) (3OAS10M12), EC 2.3.1.41
   10-methyl-dodecanoyl-ACP + H+ + Malonyl-[acyl-carrier protein] → 12-methyl-3-oxo-tetra-decanoyl-ACP + acyl carrier protein + CO2  (cytosol)
   Genes: BN1059_RS00430 and (BN1059_RS00455 or BN1059_RS00465)
   MetaNetX MNXR47558

58. 12-methyl-3-oxo-tetra-decanoyl-ACPNADP+ oxidoreductase (3OAR12M14), EC 1.1.1.100
   12-methyl-3-oxo-tetra-decanoyl-ACP + H+ + NADPH ⇌ 12-methyl-3-hydroxy-tetra-decanoyl-ACP + NADP+  (cytosol)
   Genes: BN1059_RS13840 or BN1059_RS13705 or BN1059_RS15390 or BN1059_RS04925 or BN1059_RS05795 or BN1059_RS00445
   MetaNetX MNXR27650

59. 12-methyl-3-hydroxy-tetra-decanoyl-ACP hydro-lyase (3HAD12M14), EC 4.2.1.59
   12-methyl-3-hydroxy-tetra-decanoyl-ACP → 12-methyl-trans-tetra-dec-2-enoyl-ACP + H2O  (cytosol)
   MetaNetX MNXR27651

60. 12-methyl-trans-tetra-dec-2-enoyl-ACPNAD+ oxidoreductase (A-specific) (EAR12M14x), EC 1.3.1.9
   12-methyl-trans-tetra-dec-2-enoyl-ACP + H+ + NADH → 12-methyl-tetra-decanoyl-ACP + NAD+  (cytosol)
   MetaNetX MNXR27711

61. 12-methyl-tetra-decanoyl-ACPmalonyl-[acyl-carrier-protein] C-acyltransferase (decarboxylating) (3OAS12M14), EC 2.3.1.41
   12-methyl-tetra-decanoyl-ACP + H+ + Malonyl-[acyl-carrier protein] → 14-methyl-3-oxo-hexa-decanoyl-ACP + acyl carrier protein + CO2  (cytosol)
   Genes: (BN1059_RS00465 or BN1059_RS00455) and BN1059_RS00430
   MetaNetX MNXR47559

62. 14-methyl-3-oxo-hexa-decanoyl-ACPNADP+ oxidoreductase (3OAR14M16), EC 1.1.1.100
   14-methyl-3-oxo-hexa-decanoyl-ACP + H+ + NADPH ⇌ 14-methyl-3-hydroxy-hexa-decanoyl-ACP + NADP+  (cytosol)
   Genes: BN1059_RS13705 or BN1059_RS13840 or BN1059_RS15390 or BN1059_RS05795 or BN1059_RS04925 or BN1059_RS00445
   MetaNetX MNXR27654

63. 14-methyl-3-hydroxy-hexa-decanoyl-ACP hydro-lyase (3HAD14M16), EC 4.2.1.59
   14-methyl-3-hydroxy-hexa-decanoyl-ACP → 14-methyl-trans-hexa-dec-2-enoyl-ACP + H2O  (cytosol)
   MetaNetX MNXR27655

64. 14mtpalm2eACP[c][e]:nad[c]P+ oxidoreductase (A-specific) (EAR14M16), EC 1.3.1.10
   14-methyl-trans-hexa-dec-2-enoyl-ACP + H+ + NADPH → 14-methyl-hexa-decanoyl-ACP + NADP+  (cytosol)
   MetaNetX MNXR27656

65. 4-methyl-pentanoyl-ACPmalonyl-[acyl-carrier-protein] C-acyltransferase (decarboxylating) (3OAS4M5), EC 2.3.1.41
   4-methyl-pentanoyl-ACP + H+ + Malonyl-[acyl-carrier protein] → 6-methyl-3-oxo-heptanoyl-ACP + acyl carrier protein + CO2  (cytosol)
   Genes: BN1059_RS00430 and (BN1059_RS00465 or BN1059_RS00455)
   MetaNetX MNXR47569

66. 6-methyl-3-oxo-heptanoyl-ACPNADP+ oxidoreductase (3OAR6M7), EC 1.1.1.100
   6-methyl-3-oxo-heptanoyl-ACP + H+ + NADPH ⇌ 6-methyl-3-hydroxy-heptanoyl-ACP + NADP+  (cytosol)
   Genes: BN1059_RS13705 or BN1059_RS13840 or BN1059_RS00445 or BN1059_RS15390 or BN1059_RS05795 or BN1059_RS04925
   MetaNetX MNXR27688

67. 3-oxoacyl-[acyl-carrier-protein] synthase (n-C6:0) (3OAS60), EC 2.3.1.41
   Butyryl-ACP (n-C4:0ACP) + H+ + Malonyl-[acyl-carrier protein] → 3-Oxohexanoyl-[acyl-carrier protein] + acyl carrier protein + CO2  (cytosol)
   Genes: BN1059_RS00430 and (BN1059_RS00455 or BN1059_RS00465)
   MetaNetX MNXR81385

68. 3-oxoacyl-[acyl-carrier-protein] reductase (n-C6:0) (3OAR60), EC 1.1.1.100
   3-Oxohexanoyl-[acyl-carrier protein] + H+ + NADPH ⇌ (R)-3-Hydroxyhexanoyl-[acyl-carrier protein] + NADP+  (cytosol)
   Genes: BN1059_RS13840 or BN1059_RS13705 or BN1059_RS00445 or BN1059_RS04925 or BN1059_RS15390 or BN1059_RS05795
   MetaNetX MNXR68190

69. 6-methyl-heptanoyl-ACPmalonyl-[acyl-carrier-protein] C-acyltransferase (decarboxylating) (3OAS6M7), EC 2.3.1.41
   6-methyl-heptanoyl-ACP + H+ + Malonyl-[acyl-carrier protein] → 8-methyl-3-oxo-nonanoyl-ACP + acyl carrier protein + CO2  (cytosol)
   Genes: (BN1059_RS00455 or BN1059_RS00465) and BN1059_RS00430
   MetaNetX MNXR47570

70. 8-methyl-3-oxo-nonanoyl-ACPNADP+ oxidoreductase (3OAR8M9), EC 1.1.1.100
   8-methyl-3-oxo-nonanoyl-ACP + H+ + NADPH ⇌ 8-methyl-3-hydroxy-nonanoyl-ACP + NADP+  (cytosol)
   Genes: BN1059_RS13840 or BN1059_RS13705 or BN1059_RS00445 or BN1059_RS05795 or BN1059_RS15390 or BN1059_RS04925
   MetaNetX MNXR27692

71. 3-oxoacyl-[acyl-carrier-protein] synthase (n-C8:0) (3OAS80), EC 2.3.1.41
   H+ + Hexanoyl-ACP (n-C6:0ACP) + Malonyl-[acyl-carrier protein] → 3-Oxooctanoyl-[acyl-carrier protein] + acyl carrier protein + CO2  (cytosol)
   Genes: BN1059_RS00430 and (BN1059_RS00455 or BN1059_RS00465)
   MetaNetX MNXR81386

72. 3-oxoacyl-[acyl-carrier-protein] reductase (n-C8:0) (3OAR80), EC 1.1.1.100
   3-Oxooctanoyl-[acyl-carrier protein] + H+ + NADPH ⇌ (R)-3-Hydroxyoctanoyl-[acyl-carrier protein] + NADP+  (cytosol)
   Genes: BN1059_RS04925 or BN1059_RS15390 or BN1059_RS05795 or BN1059_RS00445 or BN1059_RS13840 or BN1059_RS13705
   MetaNetX MNXR68191

73. 8-methyl-nonanoyl-ACPmalonyl-[acyl-carrier-protein] C-acyltransferase (decarboxylating) (3OAS8M9), EC 2.3.1.41
   8-methyl-nonanoyl-ACP + H+ + Malonyl-[acyl-carrier protein] → 10-methyl-3-oxo-undecanoyl-ACP + acyl carrier protein + CO2  (cytosol)
   Genes: BN1059_RS00430 and (BN1059_RS00455 or BN1059_RS00465)
   MetaNetX MNXR47571

74. 10-methyl-3-oxo-undecanoyl-ACPNADP+ oxidoreductase (3OAR10M11), EC 1.1.1.100
   10-methyl-3-oxo-undecanoyl-ACP + H+ + NADPH ⇌ 10-methyl-3-hydroxy-undecanoyl-ACP + NADP+  (cytosol)
   Genes: BN1059_RS13840 or BN1059_RS13705 or BN1059_RS04925 or BN1059_RS15390 or BN1059_RS05795 or BN1059_RS00445
   MetaNetX MNXR27696

75. 3-hydroxyacyl-CoA ((R)-3-hydroxybutanoyl-CoA) (ECOAH1R), EC 4.2.1.55
   (R)-3-hydroxybutanoyl-CoA(4-) ⇌ crotonoyl-CoA(4-) + H2O  (cytosol)
   Genes: BN1059_RS15590 or BN1059_RS15620 or BN1059_RS07465 or BN1059_RS04455
   MetaNetX MNXR154

76. beta-ketoacyl-ACP synthase (KAS14), EC 2.3.1.41
   Acetyl-ACP + H+ + Malonyl-[acyl-carrier protein] → acyl carrier protein + Acetoacetyl-ACP + CO2  (cytosol)
   Genes: (BN1059_RS00455 or BN1059_RS00465) and BN1059_RS00430
   MetaNetX MNXR83172

77. 3-oxoacyl-[acyl-carrier-protein] reductase (n-C4:0) (3OAR40), EC 1.1.1.100
   Acetoacetyl-ACP + H+ + NADPH ⇌ (3R)-3-Hydroxyacyl-[acyl-carrier protein] + NADP+  (cytosol)
   Genes: BN1059_RS13705 or BN1059_RS13840 or BN1059_RS00445 or BN1059_RS15390 or BN1059_RS05795 or BN1059_RS04925
   MetaNetX MNXR74285